Organism: Acidovorax soli. Proteins placed by automatic annotation (unreviewed entries).

Sub-pathway: acetoacetate from (S)-3-hydroxy-3-methylglutaryl-CoA
Step 1 of 1: hydroxymethylglutaryl-CoA lyase (EC 4.1.3.4). Genes: SAMN05421875_1554 (A0A1H4FDM9), HNP48_002391 (A0A7X0PDD1)
  (3S)-3-hydroxy-3-methylglutaryl-CoA = acetoacetate + acetyl-CoA [RHEA:24404]

Pathway: (S)-3-hydroxy-3-methylglutaryl-CoA degradation (metabolic intermediate metabolism) in Acidovorax soli.
